Organism: Mus musculus (translated from human by orthology)

Regulation collected from pathway and interaction resources:
- Acvr2a (Activin receptor type-2A) acts on [this gene product] [BioGRID, HINT, HPRD, Lit-BM-17, PhosphoPoint; PMID 15451561, 11882656]
- Acvr2b (Activin receptor type-2B) acts on [this gene product] [HINT, HPRD, Lit-BM-17, PhosphoPoint; PMID 11882656, 15451561]
- Ar (Androgen receptor) regulates transcription of [this gene product] [HTRIdb; PMID 20610535]
- Foxp3 (Forkhead box protein P3) regulates transcription of [this gene product] [HTRIdb; PMID 20554955]
- Binding partners, no direction known: Actb [HINT, HPRD; PMID 11673475, 11696420]; Lrp1 [HPRD, Lit-BM-17; PMID 10827173]; Ralbp1 [Cui2007, HINT, HPRD, Wang; PMID 11882656, 15451561]; Synj2 [HPRD, Lit-BM-17; PMID 10357812]; Ushbp1 [HuRI, IntAct; PMID 25416956, 32296183]

Target: Synj2bp
Identifier: Q9D6K5
Protein name: Synaptojanin-2-binding protein